Glyoxylate and dicarboxylate metabolism - Pseudobacter ginsenosidimutans
KEGG pathway pgo00630
Organism: Pseudobacter ginsenosidimutans (Prokaryotes > Bacteria > Bacteroidota > Pseudobacter)
The steps and any description are KEGG's general ones. This genome's genes are matched to them by orthology.
Class: Metabolism > Carbohydrate metabolism

[Glyoxylate cycle (module M00012, complete in this genome)]
1) Acetyl-CoA + Oxaloacetate <=> Citrate. Citrate + CoA <=> Acetyl-CoA + H2O + Oxaloacetate (R00351, EC 2.3.3.1). Catalysed by citrate synthase: FSB84_11480.
2) Citrate <=> cis-Aconitate. Citrate <=> cis-Aconitate + H2O (R01325, EC 4.2.1.3). Catalysed by aconitate hydratase: FSB84_13620.
3) cis-Aconitate <=> Isocitrate. Isocitrate <=> cis-Aconitate + H2O (R01900, EC 4.2.1.3). Catalysed by aconitate hydratase: FSB84_13620.
4) Isocitrate => Glyoxylate. Isocitrate <=> Succinate + Glyoxylate (R00479, EC 4.1.3.1). Catalysed by isocitrate/methylisocitrate lyase: aceA (FSB84_02675).
5) Acetyl-CoA + Glyoxylate <=> (S)-Malate. (S)-Malate + CoA <=> Acetyl-CoA + H2O + Glyoxylate (R00472, EC 2.3.3.9). Catalysed by malate synthase: aceB (FSB84_02680).
6) (S)-Malate <=> Oxaloacetate. (S)-Malate + NAD+ <=> Oxaloacetate + NADH + H+ (R00342, EC 1.1.1.37). Catalysed by malate dehydrogenase: mdh (FSB84_13370).

[Propanoyl-CoA metabolism, propanoyl-CoA => succinyl-CoA (module M00741, partly present)]
1) Propanoyl-CoA => (S)-Methylmalonyl-CoA. Reaction R01859. No gene is listed for this step.
2) (S)-Methylmalonyl-CoA => (R)-Methylmalonyl-CoA. (R)-Methylmalonyl-CoA <=> (S)-Methylmalonyl-CoA (R02765, EC 5.1.99.1). Catalysed by methylmalonyl-CoA/ethylmalonyl-CoA epimerase: mce (FSB84_03890).
3) (R)-Methylmalonyl-CoA <=> Succinyl-CoA (R00833, EC 5.4.99.2). Catalysed by methylmalonyl-CoA mutase, N-terminal domain: FSB84_27990; methylmalonyl-CoA mutase, C-terminal domain: FSB84_03810.

[Further reactions]
* Acetyl-CoA => Acetoacetyl-CoA. 2 Acetyl-CoA <=> CoA + Acetoacetyl-CoA (R00238, EC 2.3.1.9). Catalysed by acetyl-CoA C-acetyltransferase: FSB84_21590.
* (2S)-Ethylmalonyl-CoA <=> (2R)-Ethylmalonyl-CoA (R09979, EC 5.1.99.1). Catalysed by methylmalonyl-CoA/ethylmalonyl-CoA epimerase: mce.
* Hydrogen peroxide => Oxygen. 2 Hydrogen peroxide <=> Oxygen + 2 H2O (R00009, EC 1.11.1.6). Catalysed by catalase: FSB84_27370.
* Glycine => L-Serine. 5,10-Methylenetetrahydrofolate + Glycine + H2O <=> Tetrahydrofolate + L-Serine (R00945, EC 2.1.2.1). Catalysed by glycine hydroxymethyltransferase: FSB84_12090.
* Glycine => Ammonia. Glycine + Tetrahydrofolate + NAD+ <=> 5,10-Methylenetetrahydrofolate + Ammonia + CO2 + NADH + H+ (R01221, EC 1.4.1.27). Catalysed by glycine cleavage system P protein (glycine dehydrogenase): gcvP (FSB84_13855); dihydrolipoyl dehydrogenase: lpdA (FSB84_08420), lpdA (FSB84_28210); glycine cleavage system T protein (aminomethyltransferase): gcvT (FSB84_06965); glycine cleavage system H protein: gcvH (FSB84_09060).
* L-Glutamate => L-Glutamine. ATP + L-Glutamate + Ammonia <=> ADP + Orthophosphate + L-Glutamine (R00253, EC 6.3.1.2). Catalysed by glutamine synthetase: FSB84_29860.
* Hydroxypyruvate <=> 2-Hydroxy-3-oxopropanoate (R01394, EC 5.3.1.22). Catalysed by hydroxypyruvate isomerase: FSB84_09725, FSB84_06400.
* D-Glycerate => 2-Phospho-D-glycerate. D-Glycerate + ATP <=> 2-Phospho-D-glycerate + ADP (R08572, EC 2.7.1.165). Catalysed by glycerate 2-kinase: FSB84_05420.
* Acetate => Acetyl-CoA. ATP + Acetate + CoA <=> AMP + Diphosphate + Acetyl-CoA (R00235, EC 6.2.1.1). Catalysed by acetyl-CoA synthetase: acs (FSB84_05130).
* 4-Hydroxy-2-oxoglutarate <=> Pyruvate + Glyoxylate (R00470, EC 4.1.3.42). Catalysed by 2-dehydro-3-deoxyphosphogluconate aldolase / (4S)-4-hydroxy-2-oxoglutarate aldolase: FSB84_14250.
* N-Formylderivatives => Formate. 10-Formyltetrahydrofolate + H2O <=> Formate + Tetrahydrofolate (R00944, EC 3.5.1.10). Catalysed by formyltetrahydrofolate deformylase: purU (FSB84_19675).

[Compounds on the reference map, across all species]
Oxygen; CO2; Ammonia; Pyruvate; Acetyl-CoA; L-Glutamate; 2-Oxoglutarate; Hydrogen peroxide; Acetate; Oxaloacetate; Glycine; Succinate; Glyoxylate; Formate; L-Glutamine; L-Serine; Succinyl-CoA; Propanoyl-CoA; Glycerone phosphate; Butanoyl-CoA; (S)-Malate; Citrate; Glycolate; Hydroxypyruvate; 3-Phospho-D-glycerate; Oxalate; D-Glycerate; Glycolaldehyde; Isocitrate; Oxalyl-CoA; Acetoacetyl-CoA; cis-Aconitate; meso-Tartaric acid; 2-Phospho-D-glycerate; (S)-Methylmalonyl-CoA; Formyl-CoA; Crotonoyl-CoA; Pentanoyl-CoA; (R,R)-Tartaric acid; Dihydroxyfumarate; 2-Phosphoglycolate; 4-Hydroxy-2-oxoglutarate; 2-Hydroxy-3-oxopropanoate; D-Ribulose 1,5-bisphosphate; (R)-Methylmalonyl-CoA; Ethylene glycol; Mesaconate; 3-Ethylmalate; 3-Oxalomalate; 3-Propylmalate; Formyl phosphate; 2-Hydroxy-3-oxoadipate; 2-Hydroxy-3-oxosuccinate; trans-2,3-Epoxysuccinate; (R)-3-Hydroxybutanoyl-CoA; L-threo-3-Methylaspartate; L-Malyl-CoA; L-erythro-3-Methylmalyl-CoA; 2-Methylfumaryl-CoA; N-Formylderivatives; (2S)-Ethylmalonyl-CoA; (2S)-Methylsuccinyl-CoA; (2R)-Ethylmalonyl-CoA; D-Ribulose 1-phosphate

[Modules complete in this genome]
* Glyoxylate cycle (M00012)
* Glycine cleavage system (M00621)

[Related pathways]
* Glycolysis / Gluconeogenesis; Citrate cycle (TCA cycle); Pentose phosphate pathway; Ascorbate and aldarate metabolism; Fatty acid degradation; Purine metabolism; Alanine, aspartate and glutamate metabolism; Glycine, serine and threonine metabolism; Pyruvate metabolism; Carbon fixation by Calvin cycle; Vitamin B6 metabolism; Nitrogen metabolism
